Ribosome - Micropterus salmoides (largemouth bass)
KEGG pathway msam03010
Organism: Micropterus salmoides (largemouth bass) (Eukaryotes > Animals > Fishes > other Teleostei)
Projected from a reference pathway through KEGG orthologs, so not all of it need apply to this organism.
Class: Genetic Information Processing > Translation

Genes
  119889517: 18S ribosomal RNA [K01979]
  119915903: 18S ribosomal RNA [K01979]
  119915910: 18S ribosomal RNA [K01979]
  119884243: large subunit 5.8S ribosomal RNA [K01986]
  119887486: 5.8S ribosomal RNA [K01986]
  119889514: 5.8S ribosomal RNA [K01986]
  mrpl1 (119892021): large subunit ribosomal protein L1 [K02863]
  mrpl10 (119915396): large subunit ribosomal protein L10 [K02864]
  rpl10a (119906078): large subunit ribosomal protein L10Ae [K02865]
  rpl10 (119905763): large subunit ribosomal protein L10e [K02866]
  mrpl11 (119888926): large subunit ribosomal protein L11 [K02867]
  rpl11 (119907838): large subunit ribosomal protein L11e [K02868]
  rpl12 (119890202): large subunit ribosomal protein L12e [K02870]
  rpl13a (119910385): large subunit ribosomal protein L13Ae [K02872]
  rpl13 (119890385): large subunit ribosomal protein L13e [K02873]
  mrpl14 (119917658): large subunit ribosomal protein L14 [K02874]
  rpl14 (119906764): large subunit ribosomal protein L14e [K02875]
  mrpl15 (119911343): large subunit ribosomal protein L15 [K02876]
  rpl15 (119908100): large subunit ribosomal protein L15e [K02877]
  mrpl16 (119890380): large subunit ribosomal protein L16 [K02878]
  mrpl17 (119897342): large subunit ribosomal protein L17 [K02879]
  119915000: 60S ribosomal protein L17-like [K02880]
  mrpl18 (119888795): large subunit ribosomal protein L18 [K02881]
  rpl18a (119895750): large subunit ribosomal protein L18Ae [K02882]
  rpl18 (119897532): large subunit ribosomal protein L18e [K02883]
  mrpl19 (119909199): large subunit ribosomal protein L19 [K02884]
  rpl19 (119893022): large subunit ribosomal protein L19e [K02885]
  119916482: large subunit ribosomal protein L19e [K02885]
  mrpl2 (119917058): large subunit ribosomal protein L2 [K02886]
  mrpl20 (119886237): large subunit ribosomal protein L20 [K02887]
  rpl21 (119909831): large subunit ribosomal protein L21e [K02889]
  mrpl22 (119895737): large subunit ribosomal protein L22 [K02890]
  rpl22 (119885940): large subunit ribosomal protein L22e [K02891]
  rpl22l1 (119896966): large subunit ribosomal protein L22e [K02891]
  119904990: large subunit ribosomal protein L22e [K02891]
  mrpl23 (119893560): large subunit ribosomal protein L23 [K02892]
  rpl23a (119884741): large subunit ribosomal protein L23Ae [K02893]
  rpl23 (119882238): large subunit ribosomal protein L23e [K02894]
  mrpl24 (119907689): large subunit ribosomal protein L24 [K02895]
  rpl24 (119884539): large subunit ribosomal protein L24e [K02896]
  rsl24d1 (119893912): large subunit ribosomal protein L24e [K02896]
  rpl26 (119888549): large subunit ribosomal protein L26e [K02898]
  mrpl27 (119915791): large subunit ribosomal protein L27 [K02899]
  rpl27a (119893736): large subunit ribosomal protein L27Ae [K02900]
  rpl27 (119894131): large subunit ribosomal protein L27e [K02901]
  mrpl28 (119882342): large subunit ribosomal protein L28 [K02902]
  rpl28 (119914130): large subunit ribosomal protein L28e [K02903]
  119914137: large subunit ribosomal protein L28e [K02903]
  rpl29 (119885724): large subunit ribosomal protein L29e [K02905]
  119903249: large subunit ribosomal protein L3 [K02906]
  mrpl3 (119907784): large subunit ribosomal protein L3 [K02906]
  mrpl30 (119904295): large subunit ribosomal protein L30 [K02907]
  rpl30 (119907048): large subunit ribosomal protein L30e [K02908]
  rpl31 (119902795): large subunit ribosomal protein L31e [K02910]
  mrpl32 (119897969): large subunit ribosomal protein L32 [K02911]
  rpl32 (119905383): large subunit ribosomal protein L32e [K02912]
  mrpl33 (119909825): large subunit ribosomal protein L33 [K02913]
  mrpl34 (119902254): large subunit ribosomal protein L34 [K02914]
  rpl34 (119913179): large subunit ribosomal protein L34e [K02915]
  mrpl35 (119910043): large subunit ribosomal protein L35 [K02916]
  rpl35 (119891966): large subunit ribosomal protein L35e [K02918]
  mrpl36 (119907610): large subunit ribosomal protein L36 [K02919]
  rpl36 (119901305): large subunit ribosomal protein L36e [K02920]
  rpl37a (119902463): large subunit ribosomal protein L37Ae [K02921]
  rpl37 (119914131): large subunit ribosomal protein L37e [K02922]
  rpl38 (119916339): large subunit ribosomal protein L38e [K02923]
  rpl39 (119888752): large subunit ribosomal protein L39e [K02924]
  119888983: large subunit ribosomal protein L3e [K02925]
  rpl3 (119894158): large subunit ribosomal protein L3e [K02925]
  mrpl4 (119898335): large subunit ribosomal protein L4 [K02926]
  119900488: ubiquitin-60S ribosomal protein L40 [K02927]
  119902226: ubiquitin-60S ribosomal protein L40-like [K02927]
  rpl36a (119888423): large subunit ribosomal protein L44e [K02929]
  rpl4 (119893790): large subunit ribosomal protein L4e [K02930]
  119901212: large subunit ribosomal protein L5e [K02932]
  rpl5a (119902271): large subunit ribosomal protein L5e [K02932]
  rpl6 (119891197): large subunit ribosomal protein L6e [K02934]
  mrpl12 (119891051): large subunit ribosomal protein L7/L12 [K02935]
  119884849: large subunit ribosomal protein L7Ae [K02936]
  rpl7a (119914976): large subunit ribosomal protein L7Ae [K02936]
  rpl7 (119909201): large subunit ribosomal protein L7e [K02937]
  rpl8 (119904393): large subunit ribosomal protein L8e [K02938]
  mrpl9 (119907303): large subunit ribosomal protein L9 [K02939]
  rpl9 (119899076): large subunit ribosomal protein L9e [K02940]
  rplp0 (119885601): large subunit ribosomal protein LP0 [K02941]
  rplp1 (119907880): large subunit ribosomal protein LP1 [K02942]
  rplp2a (119886463): large subunit ribosomal protein LP2 [K02943]
  119889915: large subunit ribosomal protein LP2 [K02943]
  mrps10 (119908981): small subunit ribosomal protein S10 [K02946]
  rps10 (119885463): small subunit ribosomal protein S10e [K02947]
  mrps11 (119889887): small subunit ribosomal protein S11 [K02948]
  rps11 (119892101): small subunit ribosomal protein S11e [K02949]
  rps12 (119908945): small subunit ribosomal protein S12e [K02951]
  rps13 (119894264): small subunit ribosomal protein S13e [K02953]
  mrps14 (119902123): small subunit ribosomal protein S14 [K02954]
  rps14 (119895083): small subunit ribosomal protein S14e [K02955]
  mrps15 (119897285): small subunit ribosomal protein S15 [K02956]
  119897373: small subunit ribosomal protein S15 [K02956]
  rps15a (119899614): small subunit ribosomal protein S15Ae [K02957]
  rps15 (119902245): small subunit ribosomal protein S15e [K02958]
  mrps16 (119886629): small subunit ribosomal protein S16 [K02959]
  rps16 (119918390): small subunit ribosomal protein S16e [K02960]
  mrps17 (119895469): small subunit ribosomal protein S17 [K02961]
  mrps18a (119909124): small subunit ribosomal protein S18 [K02963]
  mrps18c (119914112): small subunit ribosomal protein S18 [K02963]
  rps18 (119907988): small subunit ribosomal protein S18e [K02964]
  rps19 (119897323): small subunit ribosomal protein S19e [K02966]
  119907920: small subunit ribosomal protein S19e [K02966]
  mrps2 (119914119): small subunit ribosomal protein S2 [K02967]
  rps20 (119907005): small subunit ribosomal protein S20e [K02969]
  mrps21 (119906661): small subunit ribosomal protein S21 [K02970]
  rps21 (119906112): small subunit ribosomal protein S21e [K02971]
  rps23 (119885840): small subunit ribosomal protein S23e [K02973]
  rps24 (119917500): small subunit ribosomal protein S24e [K02974]
  119886813: small subunit ribosomal protein S26e [K02976]
  rps27a (119911454): ubiquitin-40S ribosomal protein S27a [K02977]
  rps27l (119893550): small subunit ribosomal protein S27e [K02978]
  119894724: small subunit ribosomal protein S27e [K02978]
  rps27.2 (119897573): small subunit ribosomal protein S27e [K02978]
  119900749: small subunit ribosomal protein S27e [K02978]
  rps27.1 (119907590): small subunit ribosomal protein S27e [K02978]
  rps28 (119892841): small subunit ribosomal protein S28e [K02979]
  rps29 (119909271): small subunit ribosomal protein S29e [K02980]
  rps2 (119889054): small subunit ribosomal protein S2e [K02981]
  faua (119909110): FAU ubiquitin like and ribosomal protein S30 fusion a [K02983]
  rps3a (119898842): small subunit ribosomal protein S3Ae [K02984]
  rps3 (119883177): small subunit ribosomal protein S3e [K02985]
  rps4x (119912572): small subunit ribosomal protein S4e [K02987]
  mrps5 (119917451): small subunit ribosomal protein S5 [K02988]
  rps5 (119907270): small subunit ribosomal protein S5e [K02989]
  mrps6 (119917109): small subunit ribosomal protein S6 [K02990]
  rps6 (119898991): 40S ribosomal protein S6 [K02991]
  mrps7 (119888657): small subunit ribosomal protein S7 [K02992]
  rps7 (119908737): small subunit ribosomal protein S7e [K02993]
  rps8a (119901797): small subunit ribosomal protein S8e [K02995]
  mrps9 (119904828): small subunit ribosomal protein S9 [K02996]
  rps9 (119897518): small subunit ribosomal protein S9e [K02997]
  rpsa (119883335): small subunit ribosomal protein SAe [K02998]
  rack1 (119888572): guanine nucleotide-binding protein subunit beta-2-like 1 [K14753]
  mrpl58 (119915722): peptidyl-tRNA hydrolase ICT1, mitochondrial isoform X1 [K15033; EC 3.1.1.29]
  mrps18b (119907910): small subunit ribosomal protein S18b, mitochondrial [K16174]
  aurkaip1 (119906193): aurora kinase A-interacting protein (small subunit ribosomal protein S38) [K16830]
  mrps22 (119882576): small subunit ribosomal protein S22 [K17401]
  mrps23 (119882237): small subunit ribosomal protein S23 [K17402]
  mrps24 (119914543): small subunit ribosomal protein S24 [K17403]
  119918593: small subunit ribosomal protein S24 [K17403]
  mrps25 (119905346): small subunit ribosomal protein S25 [K17404]
  mrps26 (119887730): small subunit ribosomal protein S26 [K17405]
  mrps27 (119892028): small subunit ribosomal protein S27 [K17406]
  dap3 (119897567): small subunit ribosomal protein S29 [K17408]
  mrps30 (119892287): small subunit ribosomal protein S30 [K17409]
  mrps31 (119895349): small subunit ribosomal protein S31 [K17410]
  mrps33 (119917993): small subunit ribosomal protein S33 [K17411]
  mrps34 (119886418): small subunit ribosomal protein S34 [K17412]
  mrps35 (119894305): small subunit ribosomal protein S35 [K17413]
  kgd4 (119891644): small subunit ribosomal protein S36 [K17414]
  mrpl37 (119902605): large subunit ribosomal protein L37 [K17418]
  mrpl38 (119915734): large subunit ribosomal protein L38 [K17419]
  mrpl39 (119902473): large subunit ribosomal protein L39 [K17420]
  mrpl41 (119891906): large subunit ribosomal protein L41 [K17422]
  mrpl42 (119918367): large subunit ribosomal protein L42 [K17423]
  mrpl43 (119915499): large subunit ribosomal protein L43 [K17424]
  mrpl44 (119883172): large subunit ribosomal protein L44 [K17425; EC 3.1.26.-]
  mrpl46 (119889886): large subunit ribosomal protein L46 [K17427]
  mrpl47 (119900656): large subunit ribosomal protein L47 [K17428]
  mrpl48 (119911769): large subunit ribosomal protein L48 [K17429]
  mrpl49 (119906053): large subunit ribosomal protein L49 [K17430]
  mrpl51 (119897437): large subunit ribosomal protein L51 [K17432]
  mrpl52 (119913217): large subunit ribosomal protein L52 [K17433]
  mrpl53 (119907444): 39S ribosomal protein L53, mitochondrial [K17434]
  mrpl54 (119900760): large subunit ribosomal protein L54 [K17435]
  119901312: 39S ribosomal protein L55, mitochondrial-like [K17436]
  119901314: 39S ribosomal protein L55, mitochondrial-like [K17436]
  ptcd3 (119888485): pentatricopeptide repeat domain-containing protein 3 (small subunit ribosomal protein S39) [K17659]
